Xylan degradation in Actinosynnema mirum DSM 43827

Class: Glycan degradation. Proteins placed by automatic annotation (unreviewed entries).

Other members. Genes: Amir_4237 (C6WIK2)
